GMP biosynthesis in Sulfurovum indicum

Class: Purine metabolism. Proteins placed by automatic annotation (unreviewed entries).

Sub-pathway: GMP from XMP (L-Gln route)
Step 1 of 1: GMP synthase (glutamine-hydrolyzing) (EC 6.3.5.2). Genes: guaA (IMZ28_02610, A0A7M1S4Q5)
  XMP + L-glutamine + ATP + H2O = GMP + L-glutamate + AMP + diphosphate + 2 H(+) [RHEA:11680]
